A KEGG organism pathway
Organism: Persephonella marina (Prokaryotes > Bacteria > Aquificota > Persephonella)
Projected from a reference pathway through KEGG orthologs, so not all of it need apply to this organism.

## Reaction sequence 1
1. Pyruvate => (S)-2-Acetolactate. (S)-2-Acetolactate + CO2 <=> 2 Pyruvate (R00226, EC 2.2.1.6). Catalysed by acetolactate synthase I/II/III large subunit: ilvB (PERMA_0158); acetolactate synthase I/III small subunit: ilvN (PERMA_0157).
2. (S)-2-Acetolactate <=> 3-Hydroxy-3-methyl-2-oxobutanoic acid (R05071, EC 1.1.1.86). Catalysed by ketol-acid reductoisomerase: ilvC (PERMA_0155).
3. 3-Hydroxy-3-methyl-2-oxobutanoic acid <=> (R)-2,3-Dihydroxy-3-methylbutanoate. (R)-2,3-Dihydroxy-3-methylbutanoate + NADP+ <=> 3-Hydroxy-3-methyl-2-oxobutanoic acid + NADPH + H+ (R04440, EC 1.1.1.86). Catalysed by ketol-acid reductoisomerase: ilvC.
  Alternative to steps 2-3: (S)-2-Acetolactate => (R)-2,3-Dihydroxy-3-methylbutanoate. (R)-2,3-Dihydroxy-3-methylbutanoate + NADP+ <=> (S)-2-Acetolactate + NADPH + H+ (R04439, EC 1.1.1.86). Catalysed by ketol-acid reductoisomerase: ilvC.
4. (R)-2,3-Dihydroxy-3-methylbutanoate => 3-Methyl-2-oxobutanoic acid. (R)-2,3-Dihydroxy-3-methylbutanoate <=> 3-Methyl-2-oxobutanoic acid + H2O (R04441, EC 4.2.1.9). Catalysed by dihydroxy-acid dehydratase: ilvD (PERMA_0558).
5. 3-Methyl-2-oxobutanoic acid => L-Valine. L-Valine + 2-Oxoglutarate <=> 3-Methyl-2-oxobutanoic acid + L-Glutamate (R01214, EC 2.6.1.42). Catalysed by branched-chain amino acid aminotransferase: ilvE (PERMA_1229).
6. New starting compound: 2-Oxobutanoate => (S)-2-Aceto-2-hydroxybutanoate. Pyruvate + 2-Oxobutanoate <=> (S)-2-Aceto-2-hydroxybutanoate + CO2 (R08648, EC 2.2.1.6). Catalysed by acetolactate synthase I/II/III large subunit: ilvB; acetolactate synthase I/III small subunit: ilvN.
7. (S)-2-Aceto-2-hydroxybutanoate <=> (R)-3-Hydroxy-3-methyl-2-oxopentanoate (R05069, EC 1.1.1.86). Catalysed by ketol-acid reductoisomerase: ilvC.
8. (R)-3-Hydroxy-3-methyl-2-oxopentanoate <=> (R)-2,3-Dihydroxy-3-methylpentanoate. (R)-2,3-Dihydroxy-3-methylpentanoate + NADP+ <=> (R)-3-Hydroxy-3-methyl-2-oxopentanoate + NADPH + H+ (R05068, EC 1.1.1.86). Catalysed by ketol-acid reductoisomerase: ilvC.
9. (R)-2,3-Dihydroxy-3-methylpentanoate => (S)-3-Methyl-2-oxopentanoic acid. (R)-2,3-Dihydroxy-3-methylpentanoate <=> (S)-3-Methyl-2-oxopentanoic acid + H2O (R05070, EC 4.2.1.9). Catalysed by dihydroxy-acid dehydratase: ilvD.
10. (S)-3-Methyl-2-oxopentanoic acid => L-Isoleucine. L-Isoleucine + 2-Oxoglutarate <=> (S)-3-Methyl-2-oxopentanoic acid + L-Glutamate (R02199, EC 2.6.1.42). Catalysed by branched-chain amino acid aminotransferase: ilvE.

## Reaction sequence 2
1. 3-Methyl-2-oxobutanoic acid + Acetyl-CoA => alpha-Isopropylmalate. alpha-Isopropylmalate + CoA <=> Acetyl-CoA + 3-Methyl-2-oxobutanoic acid + H2O (R01213, EC 2.3.3.13). Catalysed by 2-isopropylmalate synthase: leuA (PERMA_0913), PERMA_1079.
2. alpha-Isopropylmalate <=> (2R,3S)-3-Isopropylmalate. alpha-Isopropylmalate <=> 2-Isopropylmaleate + H2O (R03968, EC 4.2.1.33). Catalysed by 3-isopropylmalate/(R)-2-methylmalate dehydratase large subunit: leuC (PERMA_1717); 3-isopropylmalate/(R)-2-methylmalate dehydratase small subunit: leuD (PERMA_0505). Then: (2R,3S)-3-Isopropylmalate <=> 2-Isopropylmaleate + H2O (R04001, EC 4.2.1.33). Catalysed by 3-isopropylmalate/(R)-2-methylmalate dehydratase large subunit: leuC; 3-isopropylmalate/(R)-2-methylmalate dehydratase small subunit: leuD.
3. (2R,3S)-3-Isopropylmalate => 4-Methyl-2-oxopentanoate. (2R,3S)-3-Isopropylmalate + NAD+ <=> (2S)-2-Isopropyl-3-oxosuccinate + NADH + H+ (R04426, EC 1.1.1.85). Catalysed by 3-isopropylmalate dehydrogenase: leuB (PERMA_0387). Then: 4-Methyl-2-oxopentanoate + CO2 <=> (2S)-2-Isopropyl-3-oxosuccinate (R01652). Non-enzymatic.

## Reaction sequence 3 (genes listed for only part of it)
1. Pyruvate => (R)-2-Methylmalate. Reaction R07399. No gene is listed for this step.
2. (R)-2-Methylmalate => 2-Methylmaleate. (R)-2-Methylmalate <=> 2-Methylmaleate + H2O (R03896, EC 4.2.1.35). Catalysed by 3-isopropylmalate/(R)-2-methylmalate dehydratase large subunit: leuC; 3-isopropylmalate/(R)-2-methylmalate dehydratase small subunit: leuD.
3. 2-Methylmaleate => D-erythro-3-Methylmalate. 2-Methylmaleate + H2O <=> D-erythro-3-Methylmalate (R03898, EC 4.2.1.35). Catalysed by 3-isopropylmalate/(R)-2-methylmalate dehydratase large subunit: leuC; 3-isopropylmalate/(R)-2-methylmalate dehydratase small subunit: leuD.
4. D-erythro-3-Methylmalate => 2-Oxobutanoate. 2-Oxobutanoate + CO2 + NADH + H+ <=> D-erythro-3-Methylmalate + NAD+ (R00994, EC 1.1.1.85). Catalysed by 3-isopropylmalate dehydrogenase: leuB.

## Further reactions
  L-Leucine <=> 4-Methyl-2-oxopentanoate. L-Leucine + 2-Oxoglutarate <=> 4-Methyl-2-oxopentanoate + L-Glutamate (R01090, EC 2.6.1.42). Catalysed by branched-chain amino acid aminotransferase: ilvE.

This pathway is Valine, leucine and isoleucine biosynthesis - Persephonella marina.
KEGG pathway pmx00290
Class: Metabolism > Amino acid metabolism

## Modules complete in this genome
  Valine/isoleucine biosynthesis, pyruvate => valine / 2-oxobutanoate => isoleucine (M00019)
  Leucine biosynthesis, 2-oxoisovalerate => 2-oxoisocaproate (M00432)
